RTP2
Organism: Homo sapiens
Evidence: text mining, prediction, high-throughput screens or automatic expansion of pathway diagrams; not curated as such by hand
Identifier: Q5QGT7
Protein name: Receptor-transporting protein 2

Text-mined or predicted regulation:
1. Transcription factors without a cited paper, each regulates transcription of RTP2: CTCF, FOS, STAT1, TFAP2C [PAZAR, DoRothEA confidence D]

Intercellular roles and location: plasma membrane, receptor, receptor regulator, transmembrane, transmembrane predicted